Fatty acid biosynthesis in Marinobacterium halophilum

Class: Lipid metabolism. Proteins placed by automatic annotation (unreviewed entries).

Member: enoyl-[acyl-carrier-protein] reductase (NADH) (EC 1.3.1.9). Genes: CLV44_1293 (A0A2P8EK27)
  a 2,3-saturated acyl-[ACP] + NAD(+) = a (2E)-enoyl-[ACP] + NADH + H(+) [RHEA:10240]
Member: enoyl-[acyl-carrier-protein] reductase (NADH) (EC 1.3.1.9); trans-2-enoyl-CoA reductase (NAD(+)) (EC 1.3.1.44). Genes: fabV (CLV44_11260, A0A2P8EVG3)
  a 2,3-saturated acyl-[ACP] + NAD(+) = a (2E)-enoyl-[ACP] + NADH + H(+) [RHEA:10240]
  a 2,3-saturated acyl-CoA + NAD(+) = a (2E)-enoyl-CoA + NADH + H(+) [RHEA:18177]
Member: 3-hydroxyacyl-[acyl-carrier-protein] dehydratase (EC 4.2.1.59); trans-2-decenoyl-[acyl-carrier-protein] isomerase (EC 5.3.3.14). Genes: fabA (CLV44_10824, A0A2P8EXV7)
  a (3R)-hydroxyacyl-[ACP] = a (2E)-enoyl-[ACP] + H2O [RHEA:13097]
  (3R)-hydroxydecanoyl-[ACP] = (2E)-decenoyl-[ACP] + H2O [RHEA:41860]
  (2E)-decenoyl-[ACP] = (3Z)-decenoyl-[ACP] [RHEA:23568]
Member: 3-oxoacyl-[acyl-carrier-protein] reductase (EC 1.1.1.100). Genes: CLV44_12824 (A0A2P8EKM7)
  a (3R)-hydroxyacyl-[ACP] + NADP(+) = a 3-oxoacyl-[ACP] + NADPH + H(+) [RHEA:17397]
Member: beta-ketoacyl-[acyl-carrier-protein] synthase I (EC 2.3.1.41). Genes: CLV44_10825 (A0A2P8EXV3)
  a fatty acyl-[ACP] + malonyl-[ACP] + H(+) = a 3-oxoacyl-[ACP] + holo-[ACP] + CO2 [RHEA:22836]
  (3Z)-decenoyl-[ACP] + malonyl-[ACP] + H(+) = 3-oxo-(5Z)-dodecenoyl-[ACP] + holo-[ACP] + CO2 [RHEA:54940]
Member: beta-ketoacyl-[acyl-carrier-protein] synthase I (EC 2.3.1.41); beta-ketoacyl-[acyl-carrier-protein] synthase II (EC 2.3.1.179). Genes: CLV44_12822 (A0A2P8EKI7)
  a fatty acyl-[ACP] + malonyl-[ACP] + H(+) = a 3-oxoacyl-[ACP] + holo-[ACP] + CO2 [RHEA:22836]
  (9Z)-hexadecenoyl-[ACP] + malonyl-[ACP] + H(+) = 3-oxo-(11Z)-octadecenoyl-[ACP] + holo-[ACP] + CO2 [RHEA:55040]
Other members. Genes: acpP (CLV44_12823, A0A2P8EKJ2), CLV44_104131 (A0A2P8F1C7), CLV44_10147 (A0A2P8F4I3), acpP (CLV44_10134, A0A2P8F4M6), CLV44_10144 (A0A2P8F4N2)
